A KEGG organism pathway
Organism: Limimaricola variabilis (Prokaryotes > Bacteria > Alphaproteobacteria > Limimaricola)
The steps and any description are KEGG's general ones. This genome's genes are matched to them by orthology.

Interactions and regulation (reference wiring, genes placed by orthology):
Orthophosphate is linked to the complex of pstB + pstA + pstC + T8T21_10885 [pstS]/T8T21_04215 [pstS] (relation type not given).
Nitrate/Nitrite/Cyanate is linked to the complex of T8T21_08315 [nrtC] + T8T21_08320 [nrtB] + T8T21_08325 [nrtA] (relation type not given).
Orthophosphoric monoester is linked to the complex of phnC/T8T21_20515 [phnC]/T8T21_01780 [phnC] + phnE + phnD/T8T21_20510 [phnD]/T8T21_01785 [phnD] (relation type not given).
Capsular polysaccharide is linked to the complex of T8T21_20660 [kpsM]/T8T21_20780 [kpsM] + T8T21_15215 [kpsT]/T8T21_20645 [kpsT] + T8T21_15210 [kpsE]/T8T21_20640 [kpsE]/T8T21_20720 [kpsE] (relation type not given).
Alkanesulfonate is linked to the complex of T8T21_18925 [ssuC] + T8T21_18930 [ssuA] (relation type not given).
Spermidine/Putrescine is linked to the complex of T8T21_03700 [potA] + T8T21_03710 [potB] + T8T21_03705 [potC] + T8T21_01470 [potD] (relation type not given).
Thiamine is linked to the complex of T8T21_10615 [thiQ] + T8T21_10620 [thiP] + thiB (relation type not given).
Fe3+ is linked to the complex of T8T21_06230 [afuC] + T8T21_05825 [afuB] + T8T21_13925 [afuA]/T8T21_03165 [afuA] (relation type not given).
Molybdate is linked to the complex of modC + modB + modA (relation type not given).
L-Amino acid is linked to the complex of T8T21_12585 [aapP] + T8T21_12580 [aapM] + T8T21_12575 [aapQ] + T8T21_12570 [aapJ] (relation type not given).
Lipoprotein is linked to the complex of T8T21_07750 [lolD] + T8T21_07755 [lolC_E_F] (relation type not given).
S-Methyl-L-cysteine is linked to the complex of T8T21_17420 [yxeO]/T8T21_18315 [yxeO] + T8T21_18320 [yxeN] + T8T21_18325 [yxeM] (relation type not given).
Lipopolysaccharide is linked to the complex of lptB + lptG + lptF (relation type not given).
Heme is linked to the complex of ccmA + ccmB + T8T21_05325 [ccmC] (relation type not given).
Maltose/Maltodextrin is linked to the complex of ugpC/T8T21_06095 [malK]/T8T21_14700 [msmX] + malG + malF + malE (relation type not given).
Betaine/Choline/L-Proline is linked to the complex of choV/T8T21_14835 [proV] + choW/T8T21_14830 [proW] + T8T21_07865 [proX]/T8T21_14825 [proX] (relation type not given).
Betaine/Choline/L-Proline is linked to the complex of T8T21_02135 [opuA] + T8T21_02130 [opuBD]/T8T21_02140 [opuBD] + T8T21_02125 [opuC] (relation type not given).
Galactose oligosaccharide/Cyclomaltodextrin/Maltodextrin is linked to ugpC/T8T21_06095 [malK]/T8T21_14700 [msmX] (relation type not given).
L-Valine/L-Leucine/L-Isoleucine is linked to the complex of T8T21_10010 [livF] group (T8T21_10010 [livF], T8T21_16950 [livF], T8T21_00415 [livF], T8T21_01630 [livF], T8T21_02065 [livF], T8T21_02595 [livF], T8T21_02635 [livF], T8T21_04265 [livF], T8T21_05900 [livF]) + T8T21_09985 [livG] group (T8T21_09985 [livG], T8T21_16945 [livG], T8T21_00410 [livG], T8T21_01625 [livG], T8T21_02070 [livG], T8T21_02590 [livG], T8T21_02630 [livG], T8T21_04260 [livG], T8T21_05895 [livG]) + T8T21_10000 [livM] group (T8T21_10000 [livM], T8T21_16940 [livM], T8T21_00405 [livM], T8T21_01620 [livM], T8T21_02050 [livM], T8T21_02585 [livM], T8T21_02645 [livM], T8T21_04275 [livM]) + T8T21_09995 [livH] group (T8T21_09995 [livH], T8T21_16935 [livH], T8T21_00400 [livH], T8T21_01615 [livH], T8T21_02055 [livH], T8T21_02580 [livH], T8T21_02640 [livH], T8T21_04270 [livH], T8T21_05885 [livH]) + T8T21_10005 [livK] group (T8T21_10005 [livK], T8T21_16930 [livK], T8T21_00395 [livK], T8T21_01610 [livK], T8T21_02060 [livK], T8T21_02575 [livK], T8T21_02620 [livK], T8T21_04255 [livK], T8T21_05880 [livK]) (relation type not given).
Melibiose/Raffinose/Isomaltotriose is linked to ugpC/T8T21_14700 [msmX] (relation type not given).
Lactose/L-Arabinose is linked to ugpC (relation type not given).
Mannitol/D-Sorbitol is linked to the complex of ugpC/T8T21_06095 [malK]/T8T21_14700 [msmX] + T8T21_18170 [smoG]/T8T21_06100 [smoG] + T8T21_06105 [smoF] + T8T21_06110 [smoE] (relation type not given).
Urea is linked to the complex of urtE + urtD + T8T21_18585 [urtC] + urtB + urtA (relation type not given).
Sucrose/Maltose/alpha,alpha-Trehalose is linked to the complex of T8T21_05035 [aglE] + ugpC/T8T21_18185 [aglK]/T8T21_14700 [msmX] + T8T21_05025 [aglG] + T8T21_05030 [aglF] (relation type not given).
Aldotetraouronic acid is linked to the complex of T8T21_17020 [lplC] + T8T21_17015 [lplB] + T8T21_17025 [lplA] (relation type not given).
Oligopeptide is linked to the complex of T8T21_15685 [oppF] + T8T21_15680 [oppD] + T8T21_15675 [oppC] + oppB + T8T21_15665 [oppA] (relation type not given).
Dipeptide/Heme/5-Aminolevulinate is linked to the complex of T8T21_00425 [dppF] + T8T21_00430 [dppD] + T8T21_00435 [dppC] + T8T21_00440 [dppB] + T8T21_00445 [dppA] (relation type not given).
alpha,alpha-Trehalose/Maltose is linked to ugpC/T8T21_06095 [malK] (relation type not given).
Cellobiose is linked to ugpC/T8T21_14700 [msmX] (relation type not given).
alpha-1,5-L-Arabinobiose/alpha-1,5-L-Arabinotriose/alpha-1,5-L-Arabinotetraose is linked to ugpC/T8T21_14700 [msmX] (relation type not given).
Chitobiose is linked to ugpC/T8T21_14700 [msmX] (relation type not given).
D-Glucose/D-Mannose is linked to the complex of ugpC/T8T21_14700 [msmX] + T8T21_14695 [gtsC] + T8T21_14690 [gtsB] + T8T21_14685 [gtsA] (relation type not given).
Adenosine/Inosine/Uridine is linked to the complex of T8T21_09165 [bmpA]/T8T21_09340 [bmpA] + T8T21_09160 [nupC]/T8T21_09355 [nupC] + T8T21_09150 [nupA]/T8T21_09345 [nupA] + T8T21_09155 [nupB]/T8T21_09350 [nupB] (relation type not given).
Zinc cation is linked to the complex of T8T21_08200 [znuC] + T8T21_08195 [znuB] + T8T21_08210 [znuA] (relation type not given).
Fe2+/Manganese is linked to the complex of T8T21_15715 [sitB] + T8T21_15705 [sitD] + T8T21_15710 [sitC] + T8T21_15720 [sitA] (relation type not given).
D-Xylose is linked to the complex of T8T21_01670 [xylG] + T8T21_01665 [xylH] + xylF (relation type not given).
AI-2/D-Ribose/D-Xylose is linked to the complex of T8T21_17440 [rbsA] + T8T21_17435 [rbsC] + T8T21_17445 [rbsB] (relation type not given).
Biotin is linked to T8T21_06170 [bioY] (relation type not given).
D-Fructose is linked to the complex of T8T21_06010 [frcA] + T8T21_06005 [frcC] + T8T21_06000 [frcB] (relation type not given).
Biotin is linked to T8T21_06170 [bioY] (relation type not given).
Glycerol is linked to the complex of T8T21_12735 [glpS] + T8T21_12750 [glpQ] + T8T21_12745 [glpP] + T8T21_12760 [glpV] + T8T21_12740 [glpT] (relation type not given).

Genes:
T8T21_08325: CmpA/NrtA family ABC transporter substrate-binding protein [K15576]
T8T21_08320: ABC transporter permease [K15577]
T8T21_08315: ABC transporter ATP-binding protein [K15578; EC 7.3.2.4]
T8T21_18930: ABC transporter substrate-binding protein [K15553]
T8T21_18925: ABC transporter permease [K15554]
modA (T8T21_06945): molybdate ABC transporter substrate-binding protein [K02020]
modB (T8T21_06940): molybdate ABC transporter permease subunit [K02018]
modC (T8T21_06935): molybdenum ABC transporter ATP-binding protein [K02017; EC 7.3.2.5]
T8T21_13925: ABC transporter substrate-binding protein [K02012]
T8T21_03165: Fe(3+) ABC transporter substrate-binding protein [K02012]
T8T21_05825: iron ABC transporter permease [K02011]
T8T21_06230: ABC transporter ATP-binding protein [K02010; EC 7.2.2.7]
thiB (T8T21_10625): thiamine ABC transporter substrate binding subunit [K02064]
T8T21_10620: thiamine/thiamine pyrophosphate ABC transporter permease ThiP [K02063]
T8T21_10615: ATP-binding cassette domain-containing protein [K02062; EC 7.6.2.15]
T8T21_01470: extracellular solute-binding protein [K11069]
T8T21_03705: ABC transporter permease [K11070]
T8T21_03710: ABC transporter permease [K11071]
T8T21_03700: ABC transporter ATP-binding protein [K11072; EC 7.6.2.11]
T8T21_07865: choline ABC transporter substrate-binding protein [K02002]
T8T21_14825: ABC transporter substrate-binding protein [K02002]
choW (T8T21_07870): choline ABC transporter permease subunit [K02001]
T8T21_14830: ABC transporter permease subunit [K02001]
choV (T8T21_07875): choline ABC transporter ATP-binding protein [K02000; EC 7.6.2.9]
T8T21_14835: betaine/proline/choline family ABC transporter ATP-binding protein [K02000; EC 7.6.2.9]
T8T21_02125: ABC transporter substrate-binding protein [K05845]
T8T21_02130: ABC transporter permease [K05846]
T8T21_02140: ABC transporter permease [K05846]
T8T21_02135: ABC transporter ATP-binding protein [K05847; EC 7.6.2.9]
malE (T8T21_09545): maltose/maltodextrin ABC transporter substrate-binding protein MalE [K10108]
malF (T8T21_09550): maltose ABC transporter permease MalF [K10109]
malG (T8T21_09555): maltose ABC transporter permease MalG [K10110]
ugpC (T8T21_18870): sn-glycerol-3-phosphate ABC transporter ATP-binding protein UgpC [K10111; EC 7.5.2.-]
ugpC (T8T21_03980): sn-glycerol-3-phosphate ABC transporter ATP-binding protein UgpC [K10111; EC 7.5.2.-]
T8T21_06095: ABC transporter ATP-binding protein [K10111; EC 7.5.2.-]
ugpC (T8T21_09535): sn-glycerol-3-phosphate ABC transporter ATP-binding protein UgpC [K10112; EC 7.5.2.-]
T8T21_14700: ABC transporter ATP-binding protein [K10112; EC 7.5.2.-]
ugpC (T8T21_17010): sn-glycerol-3-phosphate ABC transporter ATP-binding protein UgpC [K10112; EC 7.5.2.-]
ugpC (T8T21_16900): sn-glycerol-3-phosphate ABC transporter ATP-binding protein UgpC [K10191]
T8T21_06110: sugar ABC transporter substrate-binding protein [K10227]
T8T21_06105: sugar ABC transporter permease [K10228]
T8T21_18170: carbohydrate ABC transporter permease [K10229]
T8T21_06100: carbohydrate ABC transporter permease [K10229]
T8T21_05035: ABC transporter substrate-binding protein [K10232]
T8T21_05030: sugar ABC transporter permease [K10233]
T8T21_05025: carbohydrate ABC transporter permease [K10234]
T8T21_18185: ABC transporter ATP-binding protein [K10235]
ugpC (T8T21_05015): sn-glycerol-3-phosphate ABC transporter ATP-binding protein UgpC [K10235]
T8T21_17025: extracellular solute-binding protein [K17318]
T8T21_17015: ABC transporter permease subunit [K17319]
T8T21_17020: carbohydrate ABC transporter permease [K17320]
T8T21_09165: BMP family ABC transporter substrate-binding protein [K07335]
T8T21_09340: BMP family ABC transporter substrate-binding protein [K07335]
T8T21_09155: ABC transporter permease [K23535]
T8T21_09350: ABC transporter permease [K23535]
T8T21_09160: ABC transporter permease [K23536]
T8T21_09355: ABC transporter permease [K23536]
T8T21_09150: ABC transporter ATP-binding protein [K23537]
T8T21_09345: ABC transporter ATP-binding protein [K23537]
T8T21_14685: ABC transporter substrate-binding protein [K17315]
T8T21_14690: sugar ABC transporter permease [K17316]
T8T21_14695: carbohydrate ABC transporter permease [K17317]
T8T21_17445: substrate-binding domain-containing protein [K10439]
T8T21_17435: ABC transporter permease [K10440]
T8T21_17440: sugar ABC transporter ATP-binding protein [K10441; EC 7.5.2.7]
xylF (T8T21_01660): D-xylose ABC transporter substrate-binding protein [K10543]
T8T21_01665: sugar ABC transporter permease [K10544]
T8T21_01670: ATP-binding cassette domain-containing protein [K10545; EC 7.5.2.10]
T8T21_06000: sugar ABC transporter substrate-binding protein [K10552]
T8T21_06005: ABC transporter permease [K10553]
T8T21_06010: ATP-binding cassette domain-containing protein [K10554]
T8T21_12760: ABC transporter substrate-binding protein [K17321]
T8T21_12745: sugar ABC transporter permease [K17322]
T8T21_12750: carbohydrate ABC transporter permease [K17323]
T8T21_12735: ABC transporter ATP-binding protein [K17324]
T8T21_12740: ABC transporter ATP-binding protein [K17325]
T8T21_10885: substrate-binding domain-containing protein [K02040]
T8T21_04215: substrate-binding domain-containing protein [K02040]
pstC (T8T21_04210): phosphate ABC transporter permease subunit PstC [K02037]
pstA (T8T21_04205): phosphate ABC transporter permease PstA [K02038]
pstB (T8T21_04200): phosphate ABC transporter ATP-binding protein PstB [K02036; EC 7.3.2.1]
phnD (T8T21_14790): phosphate/phosphite/phosphonate ABC transporter substrate-binding protein [K02044]
T8T21_20510: phosphate/phosphite/phosphonate ABC transporter substrate-binding protein [K02044]
T8T21_01785: putative selenate ABC transporter substrate-binding protein [K02044]
phnE (T8T21_14775): phosphonate ABC transporter, permease protein PhnE [K02042]
phnE (T8T21_14780): phosphonate ABC transporter, permease protein PhnE [K02042]
phnE (T8T21_20520): phosphonate ABC transporter, permease protein PhnE [K02042]
phnC (T8T21_14785): phosphonate ABC transporter ATP-binding protein [K02041; EC 7.3.2.2]
T8T21_20515: ATP-binding cassette domain-containing protein [K02041; EC 7.3.2.2]
T8T21_01780: ATP-binding cassette domain-containing protein [K02041; EC 7.3.2.2]
T8T21_12570: amino acid ABC transporter substrate-binding protein [K09969]
T8T21_12575: ABC transporter permease subunit [K09970]
T8T21_12580: amino acid ABC transporter permease [K09971]
T8T21_12585: amino acid ABC transporter ATP-binding protein [K09972; EC 7.4.2.1]
T8T21_18325: amino acid ABC transporter substrate-binding protein [K16961]
T8T21_18320: amino acid ABC transporter permease [K16962]
T8T21_17420: ATP-binding cassette domain-containing protein [K16963]
T8T21_18315: amino acid ABC transporter ATP-binding protein [K16963]
T8T21_10005: ABC transporter substrate-binding protein [K01999]
T8T21_16930: ABC transporter substrate-binding protein [K01999]
T8T21_00395: ABC transporter substrate-binding protein [K01999]
T8T21_01610: ABC transporter substrate-binding protein [K01999]
T8T21_02060: ABC transporter substrate-binding protein [K01999]
T8T21_02575: ABC transporter substrate-binding protein [K01999]
T8T21_02620: ABC transporter substrate-binding protein [K01999]
T8T21_04255: ABC transporter substrate-binding protein [K01999]
T8T21_05880: substrate-binding protein [K01999]
T8T21_09995: branched-chain amino acid ABC transporter permease [K01997]
T8T21_16935: branched-chain amino acid ABC transporter permease [K01997]
T8T21_00400: branched-chain amino acid ABC transporter permease [K01997]
T8T21_01615: branched-chain amino acid ABC transporter permease [K01997]
T8T21_02055: branched-chain amino acid ABC transporter permease [K01997]
T8T21_02580: branched-chain amino acid ABC transporter permease [K01997]
T8T21_02640: branched-chain amino acid ABC transporter permease [K01997]
T8T21_04270: branched-chain amino acid ABC transporter permease [K01997]
T8T21_05885: branched-chain amino acid ABC transporter permease [K01997]
T8T21_10000: branched-chain amino acid ABC transporter permease [K01998]
T8T21_16940: branched-chain amino acid ABC transporter permease [K01998]
T8T21_00405: branched-chain amino acid ABC transporter permease [K01998]
T8T21_01620: branched-chain amino acid ABC transporter permease [K01998]
T8T21_02050: branched-chain amino acid ABC transporter permease [K01998]
T8T21_02585: branched-chain amino acid ABC transporter permease [K01998]
T8T21_02645: branched-chain amino acid ABC transporter permease [K01998]
T8T21_04275: branched-chain amino acid ABC transporter permease [K01998]
T8T21_09985: ABC transporter ATP-binding protein [K01995]
T8T21_16945: ABC transporter ATP-binding protein [K01995]
T8T21_00410: ABC transporter ATP-binding protein [K01995]
T8T21_01625: ABC transporter ATP-binding protein [K01995]
T8T21_02070: ABC transporter ATP-binding protein [K01995]
T8T21_02590: ATP-binding cassette domain-containing protein [K01995]
T8T21_02630: ABC transporter ATP-binding protein [K01995]
T8T21_04260: ABC transporter ATP-binding protein [K01995]
T8T21_05895: ABC transporter ATP-binding protein [K01995]
T8T21_10010: ABC transporter ATP-binding protein [K01996]
T8T21_16950: ABC transporter ATP-binding protein [K01996]
T8T21_00415: ABC transporter ATP-binding protein [K01996]
T8T21_01630: ABC transporter ATP-binding protein [K01996]
T8T21_02065: ABC transporter ATP-binding protein [K01996]
T8T21_02595: ATP-binding cassette domain-containing protein [K01996]
T8T21_02635: ABC transporter ATP-binding protein [K01996]
T8T21_04265: ABC transporter ATP-binding protein [K01996]
T8T21_05900: ABC transporter ATP-binding protein [K01996]
urtA (T8T21_18575): urea ABC transporter substrate-binding protein [K11959]
urtB (T8T21_18580): urea ABC transporter permease subunit UrtB [K11960]
T8T21_18585: urea ABC transporter permease subunit UrtC [K11961]
urtD (T8T21_18590): urea ABC transporter ATP-binding protein UrtD [K11962]
urtE (T8T21_18595): urea ABC transporter ATP-binding subunit UrtE [K11963]
T8T21_15665: peptide ABC transporter substrate-binding protein [K15580]
oppB (T8T21_15670): oligopeptide ABC transporter permease OppB [K15581]
T8T21_15675: ABC transporter permease subunit [K15582]
T8T21_15680: oligopeptide/dipeptide ABC transporter ATP-binding protein [K15583]
T8T21_15685: oligopeptide/dipeptide ABC transporter ATP-binding protein [K10823]
T8T21_00445: ABC transporter substrate-binding protein [K12368]
T8T21_00440: ABC transporter permease subunit [K12369]
T8T21_00435: ABC transporter permease subunit [K12370]
T8T21_00430: ABC transporter ATP-binding protein [K12371]
T8T21_00425: dipeptide ABC transporter ATP-binding protein [K12372]
T8T21_13425: extracellular solute-binding protein [K13893]
T8T21_13430: microcin C ABC transporter permease YejB [K13894]
T8T21_13435: ABC transporter permease [K13895]
T8T21_13440: ABC transporter ATP-binding protein [K13896]
T8T21_08210: zinc ABC transporter substrate-binding protein [K09815]
T8T21_08195: metal ABC transporter permease [K09816]
T8T21_08200: metal ABC transporter ATP-binding protein [K09817; EC 7.2.2.20]
T8T21_15720: metal ABC transporter substrate-binding protein [K11604]
T8T21_15710: metal ABC transporter permease [K11605]
T8T21_15705: metal ABC transporter permease [K11606]
T8T21_15715: manganese/iron ABC transporter ATP-binding protein [K11607]
T8T21_06170: biotin transporter BioY [K03523]
T8T21_15210: capsule biosynthesis protein [K10107]
T8T21_20640: sugar transporter [K10107]
T8T21_20720: hypothetical protein [K10107]
T8T21_20660: ABC transporter permease [K09688]
T8T21_20780: ABC transporter permease [K09688]
T8T21_15215: ATP-binding cassette domain-containing protein [K09689; EC 7.6.2.12]
T8T21_20645: ABC transporter ATP-binding protein [K09689; EC 7.6.2.12]
T8T21_07755: lipoprotein-releasing ABC transporter permease subunit [K09808]
T8T21_07750: ABC transporter ATP-binding protein [K09810; EC 7.6.2.-]
ccmD (T8T21_05320): heme exporter protein CcmD [K02196]
T8T21_05325: heme ABC transporter permease [K02195]
ccmB (T8T21_05330): heme exporter protein CcmB [K02194]
ccmA (T8T21_05335): heme ABC exporter ATP-binding protein CcmA [K02193; EC 7.6.2.5]
lptF (T8T21_03225): LPS export ABC transporter permease LptF [K07091]
lptG (T8T21_03220): LPS export ABC transporter permease LptG [K11720]
lptB (T8T21_10800): LPS export ABC transporter ATP-binding protein [K06861; EC 7.5.2.5]
T8T21_13050: cell division protein FtsX [K09811]
T8T21_13055: ATP-binding cassette domain-containing protein [K09812]
T8T21_06835: ABC transporter ATP-binding protein [K11085; EC 7.5.2.6]
T8T21_05400: ABC transporter ATP-binding protein/permease [K24821]
T8T21_11045: ABC transporter ATP-binding protein [K18893]
T8T21_10305: type I secretion system permease/ATPase [K12536]
T8T21_18790: type I secretion system permease/ATPase [K12536]
T8T21_03460: type I secretion system permease/ATPase [K12536]

The pathway described above: ABC transporters - Limimaricola variabilis
KEGG pathway lvr02010
Class: Environmental Information Processing > Membrane transport
